Organism: Cycloclasticus zancles 78-ME. Proteins placed by automatic annotation (unreviewed entries).

Member: enoyl-[acyl-carrier-protein] reductase (NADH) (EC 1.3.1.9). Genes: fabI (CYCME_1286, S5TWS2)
  a 2,3-saturated acyl-[ACP] + NAD(+) = a (2E)-enoyl-[ACP] + NADH + H(+) [RHEA:10240]
Member: enoyl-[acyl-carrier-protein] reductase (NADH) (EC 1.3.1.9); trans-2-enoyl-CoA reductase (NAD(+)) (EC 1.3.1.44). Genes: fabV (CYCME_2068, S5THN3)
  a 2,3-saturated acyl-[ACP] + NAD(+) = a (2E)-enoyl-[ACP] + NADH + H(+) [RHEA:10240]
  a 2,3-saturated acyl-CoA + NAD(+) = a (2E)-enoyl-CoA + NADH + H(+) [RHEA:18177]
Member: beta-ketoacyl-[acyl-carrier-protein] synthase III (EC 2.3.1.180). Genes: fabH (CYCME_1096, S5TF35)
  malonyl-[ACP] + acetyl-CoA + H(+) = 3-oxobutanoyl-[ACP] + CO2 + CoA [RHEA:12080]
Member: 3-hydroxyacyl-[acyl-carrier-protein] dehydratase (EC 4.2.1.59); trans-2-decenoyl-[acyl-carrier-protein] isomerase (EC 5.3.3.14). Genes: fabA (CYCME_2089, S5TZI6)
  a (3R)-hydroxyacyl-[ACP] = a (2E)-enoyl-[ACP] + H2O [RHEA:13097]
  (3R)-hydroxydecanoyl-[ACP] = (2E)-decenoyl-[ACP] + H2O [RHEA:41860]
  (2E)-decenoyl-[ACP] = (3Z)-decenoyl-[ACP] [RHEA:23568]
Member: 3-oxoacyl-[acyl-carrier-protein] reductase (EC 1.1.1.100). Genes: fabG (CYCME_1098, S5T792)
  a (3R)-hydroxyacyl-[ACP] + NADP(+) = a 3-oxoacyl-[ACP] + NADPH + H(+) [RHEA:17397]
Member: beta-ketoacyl-[acyl-carrier-protein] synthase I (EC 2.3.1.41). Genes: fabB (CYCME_2088, S5THP9)
  a fatty acyl-[ACP] + malonyl-[ACP] + H(+) = a 3-oxoacyl-[ACP] + holo-[ACP] + CO2 [RHEA:22836]
  (3Z)-decenoyl-[ACP] + malonyl-[ACP] + H(+) = 3-oxo-(5Z)-dodecenoyl-[ACP] + holo-[ACP] + CO2 [RHEA:54940]
Member: beta-ketoacyl-[acyl-carrier-protein] synthase I (EC 2.3.1.41); beta-ketoacyl-[acyl-carrier-protein] synthase II (EC 2.3.1.179). Genes: fabF (CYCME_1100, S5T6M2)
  a fatty acyl-[ACP] + malonyl-[ACP] + H(+) = a 3-oxoacyl-[ACP] + holo-[ACP] + CO2 [RHEA:22836]
  (9Z)-hexadecenoyl-[ACP] + malonyl-[ACP] + H(+) = 3-oxo-(11Z)-octadecenoyl-[ACP] + holo-[ACP] + CO2 [RHEA:55040]
Other members. Genes: CYCME_0601 (S5TDQ4), acpP (CYCME_1099, S5TW84)

Pathway: fatty acid biosynthesis (lipid metabolism) in Cycloclasticus zancles 78-ME.
